Adenosylcobalamin biosynthesis in Nocardioides kongjuensis

Class: Cofactor biosynthesis. Proteins placed by automatic annotation (unreviewed entries).

Sub-pathway: cob(II)yrinate a,c-diamide from precorrin-2 (aerobic route)
Step 9 of 10: hydrogenobyrinic acid a,c-diamide synthase (glutamine-hydrolyzing) (EC 6.3.5.9). Genes: cobB (BJ958_000615, A0A852RF65)
  hydrogenobyrinate + 2 L-glutamine + 2 ATP + 2 H2O = hydrogenobyrinate a,c-diamide + 2 L-glutamate + 2 ADP + 2 phosphate + 2 H(+) [RHEA:12544]

Sub-pathway: adenosylcobalamin from cob(II)yrinate a,c-diamide
Step 2 of 7: corrinoid adenosyltransferase (EC 2.5.1.17). Genes: BJ958_001936 (A0A852RNE9)
  2 cob(II)alamin + reduced [electron-transfer flavoprotein] + 2 ATP = 2 adenosylcob(III)alamin + 2 triphosphate + oxidized [electron-transfer flavoprotein] + 3 H(+) [RHEA:28671]
  2 cob(II)yrinate a,c diamide + reduced [electron-transfer flavoprotein] + 2 ATP = 2 adenosylcob(III)yrinate a,c-diamide + 2 triphosphate + oxidized [electron-transfer flavoprotein] + 3 H(+) [RHEA:11528]
Step 5 of 7: adenosylcobinamide-phosphate guanylyltransferase (EC 2.7.7.62); adenosylcobinamide kinase (EC 2.7.1.156). Genes: BJ958_000629 (A0A852R2T8)
  adenosylcob(III)inamide phosphate + GTP + H(+) = adenosylcob(III)inamide-GDP + diphosphate [RHEA:22712]
  adenosylcob(III)inamide + ATP = adenosylcob(III)inamide phosphate + ADP + H(+) [RHEA:15769]
  adenosylcob(III)inamide + GTP = adenosylcob(III)inamide phosphate + GDP + H(+) [RHEA:15765]
Step 7 of 7: adenosylcobinamide-GDP ribazoletransferase (EC 2.7.8.26). Genes: cobS (BJ958_000630, A0A852RM21)
  alpha-ribazole + adenosylcob(III)inamide-GDP = adenosylcob(III)alamin + GMP + H(+) [RHEA:16049]
  alpha-ribazole 5'-phosphate + adenosylcob(III)inamide-GDP = adenosylcob(III)alamin 5'-phosphate + GMP + H(+) [RHEA:23560]

Not placed at a step:
Other members. Genes: BJ958_000619 (A0A852R2S8), cobD (BJ958_000611, A0A852RCT6), BJ958_000621 (A0A852RCU7), cobQ (BJ958_000605, A0A852RF56), BJ958_000622 (A0A852RIB4), BJ958_000606 (A0A852RJL8), BJ958_000620 (A0A852RM09)
